Organism: Dietzia timorensis. Proteins placed by automatic annotation (unreviewed entries).

Sub-pathway: N(2)-acetyl-L-ornithine from L-glutamate
Step 1 of 4: amino-acid N-acetyltransferase (EC 2.3.1.1); glutamate N-acetyltransferase (EC 2.3.1.35). Genes: argJ (BJL86_3068, A0A173LQV2)
  L-glutamate + acetyl-CoA = N-acetyl-L-glutamate + CoA + H(+) [RHEA:24292]
  N(2)-acetyl-L-ornithine + L-glutamate = N-acetyl-L-glutamate + L-ornithine [RHEA:15349]
Step 2 of 4: acetylglutamate kinase (EC 2.7.2.8). Genes: argB (BJL86_1480, A0A173LLC8)
  N-acetyl-L-glutamate + ATP = N-acetyl-L-glutamyl 5-phosphate + ADP [RHEA:14629]
Step 3 of 4: N-acetyl-gamma-glutamyl-phosphate reductase (EC 1.2.1.38). Genes: argC (BJL86_1478, A0A173LKJ6)
  N-acetyl-L-glutamate 5-semialdehyde + phosphate + NADP(+) = N-acetyl-L-glutamyl 5-phosphate + NADPH + H(+) [RHEA:21588]
Step 4 of 4: acetylornithine transaminase (EC 2.6.1.11). Genes: argD (BJL86_1481, A0A173LNI6)
  N(2)-acetyl-L-ornithine + 2-oxoglutarate = N-acetyl-L-glutamate 5-semialdehyde + L-glutamate [RHEA:18049]

Sub-pathway: carbamoyl phosphate from bicarbonate
Step 1 of 1: carbamoyl-phosphate synthase (glutamine-hydrolyzing) (EC 6.3.5.5). Genes: carA (BJL86_1724, A0A173LPJ1)
  hydrogencarbonate + L-glutamine + 2 ATP + H2O = carbamoyl phosphate + L-glutamate + 2 ADP + phosphate + 2 H(+) [RHEA:18633]
  L-glutamine + H2O = L-glutamate + NH4(+) [RHEA:15889]
Step 1 of 1: carbamoyl-phosphate synthase (glutamine-hydrolyzing) (EC 6.3.5.5); carbamoyl-phosphate synthase (ammonia) (EC 6.3.4.16). Genes: carB (BJL86_1723, A0A173LLB2)
  hydrogencarbonate + L-glutamine + 2 ATP + H2O = carbamoyl phosphate + L-glutamate + 2 ADP + phosphate + 2 H(+) [RHEA:18633]
  hydrogencarbonate + NH4(+) + 2 ATP = carbamoyl phosphate + 2 ADP + phosphate + 2 H(+) [RHEA:18029]

Sub-pathway: L-arginine from L-ornithine and carbamoyl phosphate
Step 2 of 3: argininosuccinate synthase (EC 6.3.4.5). Genes: argG (BJL86_1484, A0A173LJ13)
  L-citrulline + L-aspartate + ATP = 2-(N(omega)-L-arginino)succinate + AMP + diphosphate + H(+) [RHEA:10932]
Step 3 of 3: argininosuccinate lyase (EC 4.3.2.1). Genes: argH (BJL86_1485, A0A173LIX9)
  2-(N(omega)-L-arginino)succinate = fumarate + L-arginine [RHEA:24020]

Not placed at a step:
Other members. Genes: argR (BJL86_1483, A0A173LL08)

Pathway: L-arginine biosynthesis (amino-acid biosynthesis) in Dietzia timorensis.
